One subsystem of EMBL GEMs Mycobacterium genavense ATCC 51234, a genome-scale metabolic model of Mycobacterium genavense ATCC 51234: 23 reactions and 7 genes.
The model file names no subsystems; reactions are grouped by the subsystem or pathway that their identifiers have in BiGG, VMH, KEGG or MetaCyc, so a group may be only a fragment of its pathway.

reaction | equation | compartment | EC | gene rule | PMID
Acetaldehyde reversible transport | Acetaldehyde [extracellular space] <-> Acetaldehyde [cytosol] | several | - | none (spontaneous) | -
Acetate reversible transport via proton symport | Acetate [extracellular space] + H+ [extracellular space] <-> Acetate [cytosol] + H+ [cytosol] | several | - | - | -
Adenine transport in via proton symport | Adenine [extracellular space] + H+ [extracellular space] -> Adenine [cytosol] + H+ [cytosol] | several | - | - | -
L arganine reversible transport via proton symport | L-Arginine [extracellular space] + H+ [extracellular space] -> L-Arginine [cytosol] + H+ [cytosol] | several | - | WP_025737685.1 | -
Butyrate transport via proton symport, reversible | Butyrate (n-C4:0) [extracellular space] + H+ [extracellular space] <-> Butyrate (n-C4:0) [cytosol] + H+ [cytosol] | several | - | - | -
Benzoate transport (diffusion) | Benzoate [extracellular space] <-> Benzoate [cytosol] | several | - | none (spontaneous) | -
CAATPS | ATP [cytosol] + 2 Calcium [cytosol] + H2O [cytosol] -> ADP [cytosol] + Phosphate [cytosol] + 2 Calcium [extracellular space] + H+ [extracellular space] | several | - | WP_025737344.1 | -
CO2 transporter via diffusion | CO2 [extracellular space] <-> CO2 [cytosol] | several | - | none (spontaneous) | -
Glycine reversible transport via proton symport | Glycine [extracellular space] + H+ [extracellular space] <-> Glycine [cytosol] + H+ [cytosol] | several | - | WP_025737190.1 | -
H2O transport via diffusion | H2O [extracellular space] <-> H2O [cytosol] | several | - | none (spontaneous) | -
H2St | Hydrogen sulfide [extracellular space] <-> Hydrogen sulfide [cytosol] | several | - | none (spontaneous) | -
L-idonate transport via proton symport, reversible | H+ [extracellular space] + L-Idonate [extracellular space] <-> H+ [cytosol] + L-Idonate [cytosol] | several | 3.6.3 | - | -
Potassium reversible transport  via proton symport | H+ [extracellular space] + Potassium [extracellular space] -> H+ [cytosol] + Potassium [cytosol] | several | - | WP_036467191.1 | -
L lactate reversible transport via proton symport | H+ [extracellular space] + L-Lactate [extracellular space] <-> H+ [cytosol] + L-Lactate [cytosol] | several | - | WP_025737155.1 | -
Methanol diffusion | Methanol [extracellular space] <-> Methanol [cytosol] | several | - | - | -
Sodium proton antiporter (H:NA is 1.5) | 2 Sodium [cytosol] + 3 H+ [extracellular space] -> 3 H+ [cytosol] + 2 Sodium [extracellular space] | several | - | - | -
Ammonia reversible transport | Ammonium [extracellular space] <-> Ammonium [cytosol] | several | - | WP_025734905.1 (can also be spontaneous) | -
NO transport (diffusion) | Nitric oxide [extracellular space] <-> Nitric oxide [cytosol] | several | - | - | -
O2 transport  diffusion | O2 [extracellular space] <-> O2 [cytosol] | several | - | none (spontaneous) | -
Phosphate reversible transport via symport | H+ [extracellular space] + Phosphate [extracellular space] <-> H+ [cytosol] + Phosphate [cytosol] | several | - | WP_025737307.1 | -
Putrescine transport in via proton symport, reversible | H+ [extracellular space] + Putrescine [extracellular space] -> H+ [cytosol] + Putrescine [cytosol] | several | - | - | -
Pyruvate transport in via proton symport | H+ [extracellular space] + Pyruvate [extracellular space] <-> H+ [cytosol] + Pyruvate [cytosol] | several | - | WP_025737155.1 | -
Xanthosine transport in via proton symport | H+ [extracellular space] + Xanthosine [extracellular space] <-> H+ [cytosol] + Xanthosine [cytosol] | several | - | - | -

Genes: WP_025737685.1, WP_025737344.1, WP_025737190.1, WP_036467191.1, WP_025737155.1, WP_025734905.1, WP_025737307.1

Subsystem: Transport, extracellular